DUMP biosynthesis in Stagnimonas aquatica

Class: Pyrimidine metabolism. Proteins placed by automatic annotation (unreviewed entries).

Sub-pathway: dUMP from dCTP (dUTP route)
Step 1 of 2: dCTP deaminase (EC 3.5.4.13). Genes: dcd (ED208_07725, A0A3N0VDV2)
  dCTP + H2O + H(+) = dUTP + NH4(+) [RHEA:22680]
Step 2 of 2: dUTP diphosphatase (EC 3.6.1.23). Genes: dut (ED208_01605, A0A3N0VMM0)
  dUTP + H2O = dUMP + diphosphate + H(+) [RHEA:10248]
